L-threonine biosynthesis in Flavobacterium xinjiangense

Class: Amino-acid biosynthesis. Proteins placed by automatic annotation (unreviewed entries).

Sub-pathway: L-threonine from L-aspartate
Step 1 of 5: aspartate kinase (EC 2.7.2.4). Genes: SAMN05216269_101485 (A0A1M7EIS9)
  L-aspartate + ATP = 4-phospho-L-aspartate + ADP [RHEA:23776]
Step 1 of 5: aspartate kinase (EC 2.7.2.4); homoserine dehydrogenase (EC 1.1.1.3). Genes: SAMN05216269_102305 (A0A1M7G001), SAMN05216269_10411 (A0A1M7I5E1)
  L-aspartate + ATP = 4-phospho-L-aspartate + ADP [RHEA:23776]
  L-homoserine + NAD(+) = L-aspartate 4-semialdehyde + NADH + H(+) [RHEA:15757]
  L-homoserine + NADP(+) = L-aspartate 4-semialdehyde + NADPH + H(+) [RHEA:15761]
Step 2 of 5: aspartate-semialdehyde dehydrogenase (EC 1.2.1.11). Genes: asd (SAMN05216269_102118, A0A1M7FCY1)
  L-aspartate 4-semialdehyde + phosphate + NADP(+) = 4-phospho-L-aspartate + NADPH + H(+) [RHEA:24284]
Step 4 of 5: homoserine kinase (EC 2.7.1.39). Genes: thrB (SAMN05216269_10412, A0A1M7I514)
  L-homoserine + ATP = O-phospho-L-homoserine + ADP + H(+) [RHEA:13985]
Step 5 of 5: threonine synthase (EC 4.2.3.1). Genes: SAMN05216269_10413 (A0A1M7I584)
  O-phospho-L-homoserine + H2O = L-threonine + phosphate [RHEA:10840]
